Lysine metabolism in Janibacter corallicola NBRC 107790
Subsystem of EMBL GEMs Janibacter corallicola NBRC 107790, a genome-scale metabolic model of Janibacter corallicola NBRC 107790. It holds 6 reactions and 7 genes.
The model file names no subsystems; reactions are grouped by the subsystem or pathway that their identifiers have in BiGG, VMH, KEGG or MetaCyc, so a group may be only a fragment of its pathway.

- L-Lysine + O2 -> CO2 + H+ + H2O + 5-Aminopentanamide in the cytosol. Lysine oxygenase (EC 1.13.12.2), no gene assigned.
- H2O + 5-Aminopentanamide -> 5-Aminopentanoate + Ammonia in the cytosol. APENTAMAH (EC 3.5.1.30), encoded by WP_068250326.1.
- 2-Oxoglutarate + 5-Aminopentanoate <-> L-Glutamate + 5-Oxopentanoate in the cytosol. 5-aminopentanoate:2-oxoglutarate aminotransferase (EC 2.6.1.48), encoded by WP_068250399.1.
- H2O + Nicotinamide adenine dinucleotide + 5-Oxopentanoate -> 2 H+ + Nicotinamide adenine dinucleotide - reduced + Glutarate in the cytosol. Glutarate-semialdehyde:NAD+ oxidoreductase (EC 1.2.1.20), encoded by WP_068250396.1 or WP_068251472.1 or WP_068252967.1 or WP_068254880.1.
- ATP + Coenzyme A + Glutarate -> ADP + Phosphate + Glutaryl-CoA in the cytosol. Glutaryl-CoA synthetase (EC 6.2.1.6), no gene assigned.
- Flavin adenine dinucleotide oxidized + H+ + Glutaryl-CoA -> Crotonoyl-CoA + CO2 + Flavin adenine dinucleotide reduced in the cytosol. Glutaryl-CoA dehydrogenase (citosol) (EC 1.3.99.7), encoded by WP_068249465.1.

Genes: WP_068250326.1, WP_068250399.1, WP_068249465.1, WP_068250396.1, WP_068251472.1, WP_068252967.1, WP_068254880.1